# RNA biosynthesis > organelle machinery > RNA polymerase activities > plastid-encoded RNA polymerase (PEP) complex > core components

Organism: Eucalyptus grandis
Source: MapMan bin assignment (PLAZA 5.0)

RNA biosynthesis > organelle machinery > RNA polymerase activities > plastid-encoded RNA polymerase (PEP) complex > core components > core component RpoC2 (1):
Eucgr.K02695

Identifier: 15.6.1.2.1
Parent bin: RNA biosynthesis > organelle machinery > RNA polymerase activities > plastid-encoded RNA polymerase (PEP) complex
Child terms with annotated genes: RNA biosynthesis > organelle machinery > RNA polymerase activities > plastid-encoded RNA polymerase (PEP) complex > core components > core component RpoC2 (1)
